NAD(+) biosynthesis in Spirosoma taeanense

Class: Cofactor biosynthesis. Proteins placed by automatic annotation (unreviewed entries).

Sub-pathway: iminoaspartate from L-aspartate (oxidase route)
Step 1 of 1: L-aspartate oxidase (EC 1.4.3.16). Genes: nadB (HNV11_00025, A0A6M5Y3A9)
  L-aspartate + O2 = iminosuccinate + H2O2 [RHEA:25876]

Sub-pathway: nicotinate D-ribonucleotide from nicotinate
Step 1 of 1: nicotinate phosphoribosyltransferase (EC 6.3.4.21). Genes: HNV11_07455 (A0A6M5Y5V0)
  5-phospho-alpha-D-ribose 1-diphosphate + nicotinate + ATP + H2O = nicotinate beta-D-ribonucleotide + ADP + phosphate + diphosphate [RHEA:36163]

Sub-pathway: quinolinate from L-kynurenine
Step 2 of 3: kynureninase (EC 3.7.1.3). Genes: kynU (HNV11_14230, A0A6M5YAB5)
  3-hydroxy-L-kynurenine + H2O = 3-hydroxyanthranilate + L-alanine + H(+) [RHEA:25143]
  L-kynurenine + H2O = anthranilate + L-alanine + H(+) [RHEA:16813]

Sub-pathway: quinolinate from iminoaspartate
Step 1 of 1: quinolinate synthase (EC 2.5.1.72). Genes: nadA (HNV11_00030, A0A6M5Y3V1)
  iminosuccinate + dihydroxyacetone phosphate = quinolinate + phosphate + 2 H2O + H(+) [RHEA:25888]

Sub-pathway: nicotinate D-ribonucleotide from quinolinate
Step 1 of 1: nicotinate-nucleotide diphosphorylase (carboxylating) (EC 2.4.2.19). Genes: nadC (HNV11_23540, A0A6M5YDT7)
  nicotinate beta-D-ribonucleotide + CO2 + diphosphate = quinolinate + 5-phospho-alpha-D-ribose 1-diphosphate + 2 H(+) [RHEA:12733]

Sub-pathway: deamido-NAD(+) from nicotinate D-ribonucleotide
Step 1 of 1: nicotinate-nucleotide adenylyltransferase (EC 2.7.7.18). Genes: nadD (HNV11_22960, A0A6M5YFF3)
  nicotinate beta-D-ribonucleotide + ATP + H(+) = deamido-NAD(+) + diphosphate [RHEA:22860]

Sub-pathway: NAD(+) from deamido-NAD(+) (L-Gln route)
Step 1 of 1: NAD(+) synthase (glutamine-hydrolyzing) (EC 6.3.5.1). Genes: nadE (HNV11_07125, A0A6M5Y5Q0)
  deamido-NAD(+) + L-glutamine + ATP + H2O = L-glutamate + AMP + diphosphate + NAD(+) + H(+) [RHEA:24384]
